One subsystem of Path2Models BMID000000140894, a genome-scale metabolic model of Ignisphaera aggregans (strain DSM 17230 / JCM 13409 / AQ1.S1): 54 reactions and 101 genes.
The model assigns no subsystems; reactions are grouped by the KEGG pathway of their KEGG reaction, so a group may be only a fragment of its pathway. Arrows are two-way because the pipeline did not curate directions.

- pyruvate + ATP <-> H(+) + ADP + phosphoenolpyruvate in the intracellular. ATP:pyruvate 2-O-phosphotransferase (EC 2.7.1.40), encoded by Igag_1446 or MetaCyc_GHAH_1485_MONOMER. KEGG R00200.
- H(+) + pyruvate + GTP <-> H(+) + GDP(2-) + phosphoenolpyruvate in the intracellular. GTP:pyruvate 2-O-phosphotransferase (EC 2.7.1.40), encoded by Igag_1446. KEGG R00430.
- thioredoxin + GDP(2-) <-> thioredoxin disulfide + H2O + dGDP in the intracellular. 2'-Deoxyguanosine 5'-diphosphate:oxidized-thioredoxin 2'-oxidoreductase (EC 1.17.4.1), encoded by Igag_1190. KEGG R02019.
- pyruvate + dGTP(3-) <-> H(+) + dGDP + phosphoenolpyruvate in the intracellular. dGTP:pyruvate 2-O-phosphotransferase (EC 2.7.1.40), encoded by Igag_1446. KEGG R01858.
- H(+) + ATP + dGDP <-> dGTP(3-) + ADP in the intracellular. ATP:dGDP phosphotransferase (EC 2.7.4.6), encoded by Igag_1446. KEGG R01857.
- thioredoxin + GTP <-> thioredoxin disulfide + H2O + dGTP(3-) in the intracellular. 2'-Deoxyguanosine 5'-triphosphate:oxydized-thioredoxin 2'-oxidoreductase (EC 1.17.4.2), encoded by Igag_0289. KEGG R02020.
- diphosphate(3-) + DNA <-> dGTP(3-) + DNA in the intracellular. Deoxyguanosine 5'-triphosphate:DNA deoxynucleotidyltransferase (DNA-directed) (EC 2.7.7.7), encoded by Igag_0030 or Igag_0535 or Igag_1176 or Igag_1971. KEGG R00376.
- H2O + dGTP(3-) <-> H(+) + diphosphate(3-) + dGMP(2-) in the intracellular. 2'-Deoxyguanosine 5'-triphosphate diphosphohydrolase (EC 3.5.4.25, 3.6.1.-, 3.6.1.19, 3.6.1.23, 3.6.1.55, 3.6.1.56), encoded by Igag_1098. KEGG R01855.
- H2O + L-glutamine zwitterion + 5-phosphoribosyl diphosphate <-> diphosphate(3-) + 5-phosphonato-D-ribosylaminium(1-) + L-glutamate in the intracellular. 5-phosphoribosylamine:diphosphate phospho-alpha-D-ribosyltransferase (glutamate-amidating) (EC 2.4.2.14), encoded by Igag_0265 or Igag_0266 or MetaCyc_GHAH_280_MONOMER or MetaCyc_GHAH_742_MONOMER or MetaCyc_GHAH_281_MONOMER. KEGG R01072.
- H2O + 5'-xanthylate(2-) + ATP + L-glutamine zwitterion <-> 2 H(+) + diphosphate(3-) + GMP(3-) + AMP + L-glutamate in the intracellular. Xanthosine-5'-phosphate:L-glutamine amido-ligase (AMP-forming) (EC 6.3.4.1, 6.3.5.2), encoded by Igag_0577 or MetaCyc_GHAH_595_MONOMER. KEGG R01231.
- H2O + ATP + L-glutamine zwitterion + N(2)-formyl-N(1)-(5-phospho-D-ribosyl)glycinamide(2-) <-> H(+) + 2-(Formamido)-N1-(5-prime-phosphoribosyl)acetamidine + ADP + L-glutamate + phosphate in the intracellular. 5'-Phosphoribosylformylglycinamide:L-glutamine amido-ligase (ADP-forming) (EC 6.3.5.3), encoded by Igag_0263 or Igag_0264 or MetaCyc_GHAH_277_MONOMER or MetaCyc_GHAH_278_MONOMER or MetaCyc_GHAH_279_MONOMER. KEGG R04463.
- H(+) + ATP + 2-(Formamido)-N1-(5-prime-phosphoribosyl)acetamidine <-> H(+) + 5-amino-1-(5-phosphonato-D-ribosyl)imidazol-3-ium + ADP + phosphate in the intracellular. 2-(Formamido)-N1-(5-phosphoribosyl)acetamidine cyclo-ligase (ADP-forming) (EC 6.3.3.1), encoded by Igag_0270 or MetaCyc_GHAH_285_MONOMER or MetaCyc_GHAH_1215_MONOMER. KEGG R04208.
- 2 H(+) + 5-amino-1-(5-phosphonato-D-ribosyl)imidazole-4-carboxylate <-> CO(2) + 5-amino-1-(5-phosphonato-D-ribosyl)imidazol-3-ium in the intracellular. 1-(5-phospho-D-ribosyl)-5-amino-4-imidazolecarboxylate carboxy-lyase (EC 4.1.1.21), encoded by MetaCyc_GHAH_283_MONOMER or MetaCyc_GHAH_284_MONOMER. KEGG R04209.
- 2 H(+) + carbamoyl phosphate(2-) + ADP <-> CO(2) + NH4(+) + ATP in the intracellular. ATP:carbamate phosphotransferase (EC 2.7.2.2), no gene assigned. KEGG R00150.
- H(+) + adenine + H2O <-> NH4(+) + hypoxanthine in the intracellular. Adenine aminohydrolase (EC 3.5.4.2), encoded by Igag_0905 or MetaCyc_GHAH_924_MONOMER. KEGG R01244.
- hypoxanthine + 5-phosphoribosyl diphosphate <-> diphosphate(3-) + IMP(2-) in the intracellular. IMP:diphosphate phospho-D-ribosyltransferase (EC 2.4.2.8), no gene assigned. KEGG R01132.
- H(+) + IMP(2-) + L-aspartate(1-) + GTP <-> 2 H(+) + GDP(2-) + N(6)-(1,2-dicarboxylatoethyl)-AMP(4-) + phosphate in the intracellular. IMP:L-aspartate ligase (GDP-forming) (EC 6.3.4.4), encoded by Igag_1691 or MetaCyc_GHAH_1733_MONOMER. KEGG R01135.
- AMP + fumarate(2-) <-> N(6)-(1,2-dicarboxylatoethyl)-AMP(4-) in the intracellular. N6-(1,2-dicarboxyethyl)AMP AMP-lyase (fumarate-forming) (EC 4.3.2.2), encoded by Igag_0272 or MetaCyc_GHAH_287_MONOMER. KEGG R01083.
- H(+) + GTP + ADP <-> ATP + GDP(2-) in the intracellular. ATP:GDP phosphotransferase (EC 2.7.4.6, 2.7.4.8), encoded by Igag_1446. KEGG R00330.
- H(+) + NADH(2-) + 5'-xanthylate(2-) <-> IMP(2-) + H2O + NAD(+) in the intracellular. IMP:NAD+ oxidoreductase (EC 1.1.1.205), encoded by Igag_0906 or MetaCyc_GHAH_925_MONOMER. KEGG R01130.
- H2O + ITP(3-) <-> H(+) + diphosphate(3-) + IMP(2-) in the intracellular. Inosine 5'-triphosphate pyrophosphohydrolase (EC 3.6.1.-, 3.6.1.19, 3.6.1.8), encoded by Igag_1098. KEGG R00720.
- H(+) + IMP(2-) + ADP <-> ATP + inosine in the intracellular. ATP:inosine 5'-phosphotransferase (EC 2.7.1.73), encoded by MetaCyc_GHAH_429_MONOMER. KEGG R01131.
- ATP <-> diphosphate(3-) + 3',5'-cyclic AMP(1-) in the intracellular. ATP diphosphate-lyase (cyclizing; 3',5'-cyclic-AMP-forming) (EC 4.6.1.1), encoded by Igag_1668 or MetaCyc_GHAH_1710_MONOMER. KEGG R00089.
- ATP + A 3'-phosphopolynucleotide <-> diphosphate(3-) + A 3'-phosphopolynucleotide in the intracellular. ATP:polynucleotide adenylyltransferase (EC 2.7.7.19, 2.7.7.48, 2.7.7.6), encoded by Igag_0096 or Igag_0193 or Igag_0197 or Igag_0212 or Igag_1042 or Igag_1052 or Igag_1103 or Igag_1185 or Igag_1243 or Igag_1244 or Igag_1245 or Igag_1246 or Igag_1383 or Igag_0407 or Igag_1372. KEGG R00435.
- A 3'-phosphopolynucleotide + GTP <-> diphosphate(3-) + A 3'-phosphopolynucleotide in the intracellular. GTP:RNA guanylyltransferase (DNA-directed) (EC 2.7.7.48, 2.7.7.6), encoded by Igag_0096 or Igag_0193 or Igag_0197 or Igag_0212 or Igag_1042 or Igag_1052 or Igag_1103 or Igag_1185 or Igag_1243 or Igag_1244 or Igag_1245 or Igag_1246 or Igag_1383 or Igag_0407 or Igag_1372. KEGG R00441.
- diphosphate(3-) + DNA <-> dATP + DNA in the intracellular. Deoxyadenosine 5'-triphosphate:DNA deoxynucleotidyltransferase (DNA-directed) (EC 2.7.7.7), encoded by Igag_0030 or Igag_0535 or Igag_1176 or Igag_1971. KEGG R00375.
- thioredoxin + ATP <-> thioredoxin disulfide + H2O + dATP in the intracellular. 2'-Deoxyadenosine 5'-triphosphate:oxydized-thioredoxin 2'-oxidoreductase (EC 1.17.4.2), encoded by Igag_0289. KEGG R02014.
- pyruvate + dATP <-> H(+) + dADP + phosphoenolpyruvate in the intracellular. dATP:pyruvate 2-O-phosphotransferase (EC 2.7.1.40), encoded by Igag_1446. KEGG R01138.
- thioredoxin + ADP <-> thioredoxin disulfide + H2O + dADP in the intracellular. 2'-Deoxyadenosine 5'-diphosphate:oxidized-thioredoxin 2'-oxidoreductase (EC 1.17.4.1), encoded by Igag_1190 or MetaCyc_GHAH_1213_MONOMER. KEGG R02017.
- dADP + ADP <-> ATP + dAMP in the intracellular. ATP:dAMP phosphotransferase (EC 2.7.4.11, 2.7.4.3), encoded by Igag_1515. KEGG R01547.
- ATP + dADP <-> dATP + ADP in the intracellular. ATP:dADP phosphotransferase (EC 2.7.4.6), encoded by Igag_1446. KEGG R01137.
- adenine + 5-phosphoribosyl diphosphate <-> diphosphate(3-) + AMP in the intracellular. AMP:diphosphate phospho-D-ribosyltransferase (EC 2.4.2.7, 2.4.2.8), encoded by Igag_0463. KEGG R00190.
- 2 H(+) + diphosphate(3-) + GMP(3-) + AMP <-> NH4(+) + 5'-xanthylate(2-) + ATP in the intracellular. Xanthosine-5'-phosphate:ammonia ligase (AMP-forming) (EC 6.3.4.1, 6.3.5.2), encoded by Igag_0577. KEGG R01230.
- H(+) + diphosphate(3-) + 5'-xanthylate(2-) <-> XTP(3-) + H2O in the intracellular. XTP pyrophosphohydrolase (EC 3.6.1.-, 3.6.1.19), encoded by Igag_1098. KEGG R02720.
- H2O + GTP <-> H(+) + diphosphate(3-) + GMP(3-) in the intracellular. GTP diphosphohydrolase (diphosphate-forming) (EC 3.5.4.25, 3.6.1.19, 3.6.1.55, 3.6.1.8, 3.6.1.9), encoded by Igag_1098. KEGG R00426.
- guanine + 5-phosphoribosyl diphosphate <-> diphosphate(3-) + GMP(3-) in the intracellular. GMP:diphosphate 5-phospho-alpha-D-ribosyltransferase (EC 2.4.2.22, 2.4.2.7, 2.4.2.8), encoded by Igag_0463. KEGG R01229.
- H(+) + GMP(3-) + ADP <-> ATP + guanosine in the intracellular. ATP:guanosine 5'-phosphotransferase (EC 2.7.1.73), encoded by MetaCyc_GHAH_429_MONOMER. KEGG R01228.
- dITP + H2O <-> H(+) + diphosphate(3-) + dIMP in the intracellular. 2'-Deoxyinosine-5'-triphosphate pyrophosphohydrolase (EC 3.6.1.-, 3.6.1.19), encoded by Igag_1098. KEGG R03531.
- diphosphate(3-) + 3',5'-cyclic GMP(1-) <-> GTP in the intracellular. GTP diphosphate-lyase (cyclizing; 3',5'-cyclic-GMP-forming) (EC 4.6.1.1, 4.6.1.2), encoded by Igag_1668. KEGG R00434.
- 5-phosphoribosyl diphosphate + 5-amino-4-imidazolecarboxyamide <-> diphosphate(3-) + 5-amino-1-(5-phospho-D-ribosyl)imidazole-4-carboxamide(2-) in the intracellular. 1-(5'-Phosphoribosyl)-5-amino-4-imidazolecarboxamide:pyrophosphate phosphoribosyltransferase (EC 2.4.2.7), encoded by Igag_0463. KEGG R04378.
- (2S)-2-[5-amino-1-(5-O-phosphonato-beta-D-ribosyl)imidazole-4-carboxamido]succinate <-> 5-amino-1-(5-phospho-D-ribosyl)imidazole-4-carboxamide(2-) + fumarate(2-) in the intracellular. 1-(5'-Phosphoribosyl)-5-amino-4-(N-succinocarboxamide)-imidazole AMP-lyase (EC 4.3.2.2), encoded by Igag_0272 or MetaCyc_GHAH_287_MONOMER. KEGG R04559.
- ATP + 5-amino-1-(5-phospho-D-ribosyl)imidazole-4-carboxamide(2-) + formate <-> 5-formamido-1-(5-phospho-D-ribosyl)imidazole-4-carboxamide(2-) + ADP + phosphate in the intracellular. 5-formaminoimidazole-4-carboxamide-1-beta-D-ribofuranosyl 5'-monophosphate synthetase (EC 6.3.4.-), encoded by Igag_0271 or Igag_0273. KEGG R06975.
- 10-formyltetrahydrofolate(2-) + 5-amino-1-(5-phospho-D-ribosyl)imidazole-4-carboxamide(2-) <-> 5-formamido-1-(5-phospho-D-ribosyl)imidazole-4-carboxamide(2-) + (6S)-5,6,7,8-tetrahydrofolate in the intracellular. 10-Formyltetrahydrofolate:5'-phosphoribosyl-5-amino-4-imidazolecarboxamide formyltransferase (EC 2.1.2.3), encoded by Igag_0271 or Igag_0273 or Igag_0268. KEGG R04560.
- H(+) + N(2)-formyl-N(1)-(5-phospho-D-ribosyl)glycinamide(2-) + (6S)-5,6,7,8-tetrahydrofolate <-> 10-formyltetrahydrofolate(2-) + N(1)-(5-phospho-D-ribosyl)glycinamide(1-) in the intracellular. 10-Formyltetrahydrofolate:5'-phosphoribosylglycinamide formyltransferase (EC 2.1.2.2), encoded by Igag_0268. KEGG R04325.
- H(+) + N(1)-(5-phospho-D-ribosyl)glycinamide(1-) + ADP + phosphate <-> glycine + ATP + 5-phosphonato-D-ribosylaminium(1-) in the intracellular. 5-Phospho-D-ribosylamine:glycine ligase (ADP-forming) (EC 6.3.4.13), encoded by Igag_0267 or MetaCyc_GHAH_282_MONOMER. KEGG R04144.
- H(+) + ATP + sulfate <-> diphosphate(3-) + adenosine 5'-phosphosulfate in the intracellular. ATP:sulfate adenylyltransferase (EC 2.7.7.4), encoded by MetaCyc_GHAH_1262_MONOMER. KEGG R00529.
- H(+) + AMP + 5-phosphoribosyl diphosphate <-> ATP + D-ribose 5-phosphate in the intracellular. ATP:D-ribose-5-phosphate diphosphotransferase (EC 2.7.6.1), encoded by Igag_0008 or MetaCyc_GHAH_9_MONOMER. KEGG R01049.
- alpha-D-ribose 1-phosphate(2-) <-> D-ribose 5-phosphate in the intracellular. D-Ribose 1,5-phosphomutase (EC 5.4.2.2, 5.4.2.7), encoded by Igag_1229. KEGG R01057.
- H2O + ADP-D-ribose <-> 2 H(+) + AMP + D-ribose 5-phosphate in the intracellular. ADP-ribose ribophosphohydrolase (EC 3.6.1.-, 3.6.1.13, 3.6.1.21, 3.6.1.53), encoded by Igag_0400. KEGG R01054.
- H(+) + (2S)-2-[5-amino-1-(5-O-phosphonato-beta-D-ribosyl)imidazole-4-carboxamido]succinate + ADP + phosphate <-> ATP + L-aspartate(1-) + 5-amino-1-(5-phosphonato-D-ribosyl)imidazole-4-carboxylate in the intracellular. 1-(5-Phosphoribosyl)-5-amino-4-carboxyimidazole:L-aspartate ligase (ADP-forming) (EC 6.3.2.6), encoded by Igag_0261 or MetaCyc_GHAH_276_MONOMER. KEGG R04591.
- 5-amino-1-(5-phosphonato-D-ribosyl)imidazole-4-carboxylate <-> 5-carboxylatoamino-1-(5-O-phosphonato-D-ribosyl)imidazole(3-) in the intracellular. 5-carboxyamino-1-(5-phospho-D-ribosyl)imidazole carboxymutase (EC 5.4.99.18), encoded by Igag_0269. KEGG R07405.
- AMP + ATP <-> 2 ADP in the intracellular. ATP:AMP phosphotransferase (EC 2.7.4.3), encoded by Igag_1515 or MetaCyc_GHAH_258_MONOMER or MetaCyc_GHAH_1555_MONOMER. KEGG R00127.
- H2O + ATP <-> H(+) + ADP + phosphate in the intracellular. ATP phosphohydrolase (EC 3.6.3.6), encoded by Igag_0020 or Igag_1017 or Igag_1018 or Igag_1019 or Igag_1021 or Igag_1022 or Igag_1023 or Igag_1024 or MetaCyc_GHAH_110_MONOMER or MetaCyc_GHAH_442_MONOMER or MetaCyc_GHAH_672_MONOMER or MetaCyc_GHAH_713_MONOMER or MetaCyc_GHAH_748_MONOMER or MetaCyc_GHAH_799_MONOMER or MetaCyc_GHAH_802_MONOMER or MetaCyc_GHAH_804_MONOMER or MetaCyc_GHAH_851_MONOMER or MetaCyc_GHAH_886_MONOMER or MetaCyc_GHAH_991_MONOMER or MetaCyc_GHAH_1109_MONOMER or MetaCyc_GHAH_1332_MONOMER or MetaCyc_GHAH_1338_MONOMER or MetaCyc_GHAH_1466_MONOMER or MetaCyc_GHAH_1467_MONOMER or MetaCyc_GHAH_1483_MONOMER or MetaCyc_GHAH_1523_MONOMER or MetaCyc_GHAH_1736_MONOMER or MetaCyc_GHAH_1738_MONOMER or MetaCyc_GHAH_1739_MONOMER or MetaCyc_GHAH_1860_MONOMER or MetaCyc_GHAH_1196_MONOMER. KEGG R00086.
- ATP + ADP <-> ATP + ADP in the intracellular. ATP:ADP phosphatransferase (EC 2.4.2.12, 2.7.4.6, 3.6.4.10), encoded by Igag_1446. KEGG R00124.

Subsystem: Purine metabolism